A KEGG organism pathway
Organism: Solidesulfovibrio magneticus (Prokaryotes > Bacteria > Thermodesulfobacteriota > Solidesulfovibrio)
Derived from the reference map by orthology, which does not show that the pathway is active here.

Reactions
* L-Glutamate => 2-Oxoglutarate. L-Glutamate + NAD+ + H2O <=> 2-Oxoglutarate + Ammonia + NADH + H+ (R00243, EC 1.4.1.2). Catalysed by glutamate dehydrogenase: DMR_20420.
* L-Alanine <=> Pyruvate. L-Alanine + NAD+ + H2O <=> Pyruvate + Ammonia + NADH + H+ (R00396, EC 1.4.1.1). Catalysed by alanine dehydrogenase: ald (DMR_45640).

This pathway is Taurine and hypotaurine metabolism - Solidesulfovibrio magneticus.
KEGG pathway dma00430
Class: Metabolism > Metabolism of other amino acids
